A KEGG organism pathway
Organism: Herbinix luporum (Prokaryotes > Bacteria > Clostridia > Herbinix)
Projected from a reference pathway through KEGG orthologs, so not all of it need apply to this organism.

Reaction sequence 1 (genes listed for only part of it)
1) Pantothenate => D-4'-Phosphopantothenate. ATP + Pantothenate <=> ADP + D-4'-Phosphopantothenate (R03018, EC 2.7.1.33). Catalysed by type III pantothenate kinase: coaX (SD1D_2111).
2) D-4'-Phosphopantothenate => (R)-4'-Phosphopantothenoyl-L-cysteine. CTP + D-4'-Phosphopantothenate + L-Cysteine <=> CMP + Diphosphate + (R)-4'-Phosphopantothenoyl-L-cysteine (R04231, EC 6.3.2.5). Catalysed by phosphopantothenate---cysteine ligase (CTP): SD1D_1888.
3) (R)-4'-Phosphopantothenoyl-L-cysteine => Pantetheine 4'-phosphate. Reaction R03269. No gene is listed for this step.
4) Pantetheine 4'-phosphate <=> Dephospho-CoA. ATP + Pantetheine 4'-phosphate <=> Diphosphate + Dephospho-CoA (R03035, EC 2.7.7.3). Catalysed by pantetheine-phosphate adenylyltransferase: coaD (SD1D_1653).
5) Dephospho-CoA => CoA. ATP + Dephospho-CoA <=> ADP + CoA (R00130, EC 2.7.1.24). Catalysed by dephospho-CoA kinase: SD1D_1631.

Further reactions
L-Valine <=> 3-Methyl-2-oxobutanoic acid. L-Valine + 2-Oxoglutarate <=> 3-Methyl-2-oxobutanoic acid + L-Glutamate (R01214, EC 2.6.1.42). Catalysed by branched-chain amino acid aminotransferase: ilvK (SD1D_0459).
3-Aminopropanal => beta-Alanine. 3-Aminopropanal + NAD+ + H2O <=> beta-Alanine + NADH + H+ (R00904, EC 1.2.1.3). Catalysed by aldehyde dehydrogenase (NAD+): ywdH (SD1D_0518).
Pantetheine 4'-phosphate <=> Dephospho-CoA. Dephospho-CoA + H2O <=> Pantetheine 4'-phosphate + AMP (R03036, EC 3.6.1.9). Catalysed by nucleoside triphosphate diphosphatase: SD1D_0183.
CoA + Apo-[acyl-carrier protein] => Acyl-carrier protein + Adenosine 3',5'-bisphosphate. CoA + Apo-[acyl-carrier protein] <=> Adenosine 3',5'-bisphosphate + Acyl-carrier protein (R01625, EC 2.7.8.7). Catalysed by holo-[acyl-carrier protein] synthase: SD1D_0521, SD1D_0734.
Pyruvate => (S)-2-Acetolactate. (S)-2-Acetolactate + CO2 <=> 2 Pyruvate (R00226, EC 2.2.1.6). Catalysed by acetolactate synthase I/II/III large subunit: ilvB (SD1D_1860); acetolactate synthase I/III small subunit: SD1D_0620.
(S)-2-Acetolactate => (R)-2,3-Dihydroxy-3-methylbutanoate. (R)-2,3-Dihydroxy-3-methylbutanoate + NADP+ <=> (S)-2-Acetolactate + NADPH + H+ (R04439, EC 1.1.1.86). Catalysed by ketol-acid reductoisomerase: ilvC (SD1D_0621).
(R)-2,3-Dihydroxy-3-methylbutanoate => 3-Methyl-2-oxobutanoic acid. (R)-2,3-Dihydroxy-3-methylbutanoate <=> 3-Methyl-2-oxobutanoic acid + H2O (R04441, EC 4.2.1.9). Catalysed by dihydroxy-acid dehydratase: ilvD (SD1D_1861).
Pantetheine => Pantetheine 4'-phosphate. ATP + Pantetheine <=> ADP + Pantetheine 4'-phosphate (R02971, EC 2.7.1.33). Catalysed by type III pantothenate kinase: coaX.
N-((R)-Pantothenoyl)-L-cysteine => (R)-4'-Phosphopantothenoyl-L-cysteine. ATP + N-((R)-Pantothenoyl)-L-cysteine <=> ADP + (R)-4'-Phosphopantothenoyl-L-cysteine (R04391, EC 2.7.1.33). Catalysed by type III pantothenate kinase: coaX.

Name of this pathway: Pantothenate and CoA biosynthesis - Herbinix luporum
KEGG pathway hsd00770
Class: Metabolism > Metabolism of cofactors and vitamins

Modules complete in this genome
Valine/isoleucine biosynthesis, pyruvate => valine / 2-oxobutanoate => isoleucine (M00019)
